Organism: Maribius THAF1, genome GCF_009363795.1 (Alphaproteobacteria); 4 of 4 orthologous groups of one pathway present.

- ProB, Glutamate 5-kinase (COG0263; EC 2.7.2.11): FIU81_RS07240 (WP_124112890.1, 371 aa)
  L-glutamate + ATP = L-glutamyl 5-phosphate + ADP
- ProA, Gamma-glutamyl phosphate reductase (COG0014; EC 1.2.1.41): FIU81_RS07235 (WP_254696022.1, 423 aa)
  L-glutamate 5-semialdehyde + phosphate + NADP(+) = L-glutamyl 5-phosphate + NADPH + H(+)
- ProC, Pyrroline-5-carboxylate reductase (COG0345; EC 1.5.1.2): FIU81_RS01500 (WP_124111022.1, 266 aa)
  (1) L-proline + NAD(+) = (S)-1-pyrroline-5-carboxylate + NADH + 2 H(+). (2) L-proline + NADP(+) = (S)-1-pyrroline-5-carboxylate + NADPH + 2 H(+)
- OCDMu, Ornithine cyclodeaminase (COG2423; EC 4.3.1.12): FIU81_RS06660 (WP_124112779.1, 314 aa), FIU81_RS06750 (WP_124112796.1, 349 aa)
  L-ornithine = L-proline + NH4(+)

Pathway or system: Proline biosynthesis.
